L-threonine degradation via oxydo-reductase pathway in Rhodohalobacter mucosus

Class: Amino-acid degradation. Proteins placed by automatic annotation (unreviewed entries).

Sub-pathway: glycine from L-threonine
Step 2 of 2: glycine C-acetyltransferase (EC 2.3.1.29). Genes: kbl (DDZ15_15320, A0A316TLH2)
  glycine + acetyl-CoA = (2S)-2-amino-3-oxobutanoate + CoA [RHEA:20736]
